Organism: Paludibaculum fermentans. Proteins placed by automatic annotation (unreviewed entries).

Other members. Genes: efp (IRI77_16910, A0A7S7NYI0), efp (IRI77_02010, A0A7S7SLE9)

Pathway: polypeptide chain elongation (protein biosynthesis) in Paludibaculum fermentans.
